Prephenate biosynthesis in Pseudoxanthomonas composti

Class: Metabolic intermediate biosynthesis. Proteins placed by automatic annotation (unreviewed entries).

Sub-pathway: prephenate from chorismate
Step 1 of 1: chorismate mutase (EC 5.4.99.5); prephenate dehydratase (EC 4.2.1.51). Genes: pheA (EPA99_06185, A0A4Q1JXW3)
  chorismate = prephenate [RHEA:13897]
  prephenate + H(+) = 3-phenylpyruvate + CO2 + H2O [RHEA:21648]
